Alpha-ribazole biosynthesis in Pseudomonas reidholzensis

Class: Nucleoside biosynthesis. Proteins placed by automatic annotation (unreviewed entries).

Sub-pathway: alpha-ribazole from 5,6-dimethylbenzimidazole
Step 1 of 2: nicotinate-nucleotide--dimethylbenzimidazole phosphoribosyltransferase (EC 2.4.2.21). Genes: cobT (CCOS865_03233, A0A383RWC5)
  5,6-dimethylbenzimidazole + nicotinate beta-D-ribonucleotide = alpha-ribazole 5'-phosphate + nicotinate + H(+) [RHEA:11196]
